RNA processing > pre-mRNA splicing > U6-associated LSm accessory ribonucleoprotein complex > component LSm6
Micromonas commoda, MapMan bin assignment (PLAZA 5.0)

Identifier: 16.2.3.6
Parent bin: RNA processing > pre-mRNA splicing > U6-associated LSm accessory ribonucleoprotein complex

Genes assigned to this bin (1):
- MCO16G126
